23S rRNA modification in Rickettsiales endosymbiont of Stachyamoeba lipophora RICK01

Genome GCF_003932735.1 (Alphaproteobacteria); 5 of 12 orthologous groups present.

- RlmE, 23S rRNA U2552 (ribose-2'-O)-methylase RlmE/FtsJ (COG0293; EC 2.1.1.166): EF513_RS01465 (WP_125215644.1, 226 aa)
  uridine(2552) in 23S rRNA + S-adenosyl-L-methionine = 2'-O-methyluridine(2552) in 23S rRNA + S-adenosyl-L-homocysteine + H(+)
- RlmH, 23S rRNA pseudoU1915 N3-methylase RlmH (COG1576; EC 2.1.1.177): EF513_RS07775 (WP_125216822.1, 154 aa)
  pseudouridine(1915) in 23S rRNA + S-adenosyl-L-methionine = N(3)-methylpseudouridine(1915) in 23S rRNA + S-adenosyl-L-homocysteine + H(+)
- RlmJ, 23S rRNA A2030 N6-methylase RlmJ (COG2961; EC 2.1.1.266): EF513_RS00815 (WP_125215520.1, 274 aa)
  adenosine(2030) in 23S rRNA + S-adenosyl-L-methionine = N(6)-methyladenosine(2030) in 23S rRNA + S-adenosyl-L-homocysteine + H(+)
- RlmN, 23S rRNA A2503 and tRNA A37 adenine C2-methylase RlmN (COG0820; EC 2.1.1.192): EF513_RS02915 (WP_125215921.1, 368 aa)
  (1) adenosine(2503) in 23S rRNA + 2 reduced [2Fe-2S]-[ferredoxin] + 2 S-adenosyl-L-methionine = 2-methyladenosine(2503) in 23S rRNA + 5'-deoxyadenosine + L-methionine + 2 oxidized [2Fe-2S]-[ferredoxin] + S-adenosyl-L-homocysteine. (2) adenosine(37) in tRNA + 2 reduced [2Fe-2S]-[ferredoxin] + 2 S-adenosyl-L-methionine = 2-methyladenosine(37) in tRNA + 5'-deoxyadenosine + L-methionine + 2 oxidized [2Fe-2S]-[ferredoxin] + S-adenosyl-L-homocysteine
- RluA, 23S rRNA- or tRNA-specific pseudouridine synthase RluA (COG0564; EC 5.4.99.28;EC 5.4.99.29): EF513_RS01490 (WP_125215649.1, 306 aa), EF513_RS02630 (WP_125215867.1, 331 aa)
  uridine(32) in tRNA = pseudouridine(32) in tRNA; uridine(746) in 23S rRNA = pseudouridine(746) in 23S rRNA
Not found in this genome: RlmF (COG3129), RlmK (COG1092), RlmL (COG0116), RlmM (COG2933), RlhA (COG0826), MrnC (COG1939), YhaM (COG3481)
